One subsystem of phaeogem Hapterophycus canaliculatus MALE, a genome-scale metabolic model of Hapterophycus canaliculatus: 4 reactions and 30 genes.

- a very-long-chain (3R)-3-hydroxyacyl-CoA → a very-long-chain (2E)-2-enoyl-CoA + H2O in the cytosol. very-long-chain 3-hydroxyacyl-CoA dehydratase, encoded by (H_canaliculatus_M_contigs14387_2_1) or (H_canaliculatus_M_contigs54160_2_1) or (H_canaliculatus_M_contigs14387_1_1) or (H_canaliculatus_M_contigs36050_1_1) or (H_canaliculatus_M_contigs12831_1_1) or (H_canaliculatus_M_contigs13091_1_1).
- a very-long-chain (2E)-2-enoyl-CoA + NADPH + H+ → a very-long-chain 2,3,4-saturated fatty acyl CoA + NADP+ in the cytosol. very-long-chain enoyl-CoA reductase, encoded by (H_canaliculatus_M_contigs42474_1_1 and H_canaliculatus_M_contigs38296_1_1 and H_canaliculatus_M_contigs7204_1_1 and H_canaliculatus_M_contigs58058_1_1 and H_canaliculatus_M_contigs13299_1_1) or (H_canaliculatus_M_contigs23717_1_1) or (H_canaliculatus_M_contigs48144_1_1) or (H_canaliculatus_M_contigs23717_1_1 and H_canaliculatus_M_contigs48144_1_1).
- malonyl-CoA + a very-long-chain 2,3,4-saturated fatty acyl CoA → a very-long-chain oxoacyl-CoA + CO2 + CoA in the cytosol. very-long-chain 3-ketoacyl-CoA synthase, encoded by (H_canaliculatus_M_contigs865_1_1) or (H_canaliculatus_M_contigs37424_1_1) or (H_canaliculatus_M_contigs48079_1_1) or (H_canaliculatus_M_contigs3204_4_1) or (H_canaliculatus_M_contigs1052_1_1) or (H_canaliculatus_M_contigs39034_1_1) or (H_canaliculatus_M_contigs49158_1_1 and H_canaliculatus_M_contigs40296_1_1 and H_canaliculatus_M_contigs29250_1_1) or (H_canaliculatus_M_contigs36392_1_1 and H_canaliculatus_M_contigs32535_1_1) or (H_canaliculatus_M_contigs40296_1_1) or (H_canaliculatus_M_contigs49158_1_1 and H_canaliculatus_M_contigs29250_1_1) or (H_canaliculatus_M_contigs32535_1_1) or (H_canaliculatus_M_contigs1052_1_1 and H_canaliculatus_M_contigs37424_1_1) or (H_canaliculatus_M_contigs39868_1_1 and H_canaliculatus_M_contigs56031_1_1) or (H_canaliculatus_M_contigs49158_1_1 and H_canaliculatus_M_contigs29250_1_1 and H_canaliculatus_M_contigs40296_1_1 and H_canaliculatus_M_contigs36392_1_1 and H_canaliculatus_M_contigs32535_1_1) or (H_canaliculatus_M_contigs36392_1_1) or (H_canaliculatus_M_contigs29250_1_1) or (H_canaliculatus_M_contigs49158_1_1).
- a very-long-chain oxoacyl-CoA + NADPH + H+ → a very-long-chain (3R)-3-hydroxyacyl-CoA + NADP+ in the cytosol. 3-oxo-behenoyl-CoA reductase, encoded by (H_canaliculatus_M_contigs13442_2_1) or (H_canaliculatus_M_contigs187_2_1) or (H_canaliculatus_M_contigs8942_1_1) or (H_canaliculatus_M_contigs1487_1_1).

Subsystem: very long chain fatty acid biosynthesis I